MapMan bin: Redox homeostasis > glutathione-based redox regulation > glutathione biosynthesis > gamma-glutamyl:cysteine ligase
Species: Fragaria vesca
Database: MapMan bin assignment (PLAZA 5.0)
Identifier: 10.3.1.1
Parent bin: Redox homeostasis > glutathione-based redox regulation > glutathione biosynthesis

Genes assigned to this bin (1):
- FvH4_5g02350
